KBase model GCF_000014905.1: Tryptophan metabolism
Organism: Candidatus Solibacter usitatus Ellin6076
4 reactions and 3 genes.
The model file names no subsystems; reactions are grouped by the subsystem or pathway that their identifiers have in BiGG, VMH, KEGG or MetaCyc, so a group may be only a fragment of its pathway.

reaction | equation | compartment | EC | gene rule | PMID
rxn00484_c0: L-Tryptophan decarboxy-lyase | L-Tryptophan + H+ -> CO2 + Tryptamine | cytosol | 4.1.1.105, 4.1.1.28 | ACID_RS05990 | -
rxn00473_c0: L-tryptophan indole-lyase (deaminating; pyruvate-forming) | H2O + L-Tryptophan -> NH3 + Pyruvate + indol | cytosol | 4.1.99.1 | ACID_RS32530 | -
rxn01450_c0: 3-(indol-3-yl)pyruvate carboxy-lyase [(2-indol-3-yl)acetaldehyde-forming] | H+ + Indolepyruvate -> CO2 + Indoleacetaldehyde | cytosol | 4.1.1.43, 4.1.1.74 | ACID_RS05990 | -
rxn02222_c0: Indole-3-acetamide amidohydrolase | H2O + Indole-3-acetamide -> NH3 + Indoleacetate | cytosol | 3.5.1.4 | ACID_RS07900 | -